Pathway: Teichoic acid biosynthesis - Nocardioides anomalus
KEGG pathway nano00552
Organism: Nocardioides anomalus (Prokaryotes > Bacteria > Actinomycetota > Nocardioides)
Projected from a reference pathway through KEGG orthologs, so not all of it need apply to this organism.
Only part of this genome's gene assignments is listed here.
Class: Metabolism > Glycan biosynthesis and metabolism

[Reactions]
di-trans,poly-cis-Undecaprenyl diphosphate => di-trans,poly-cis-Undecaprenyl phosphate. di-trans,poly-cis-Undecaprenyl diphosphate + H2O <=> di-trans,poly-cis-Undecaprenyl phosphate + Orthophosphate (R05627, EC 3.6.1.27). Catalysed by undecaprenyl-diphosphatase: G5V58_10860, G5V58_13565.
UDP-N-acetyl-D-glucosamine + di-trans,poly-cis-Undecaprenyl phosphate => N-Acetyl-alpha-D-glucosaminyl-diphospho-ditrans,octacis-undecaprenol. UDP-N-acetyl-D-glucosamine + di-trans,poly-cis-Undecaprenyl phosphate <=> N-Acetyl-alpha-D-glucosaminyl-diphospho-ditrans,octacis-undecaprenol + UMP (R12859, EC 2.7.8.33). Catalysed by UDP-GlcNAc:undecaprenyl-phosphate/decaprenyl-phosphate GlcNAc-1-phosphate transferase: G5V58_14595.
UDP-D-glucose + 1,2-Diacyl-sn-glycerol => beta-Glc-DAG. UDP-D-glucose + 1,2-Diacyl-sn-glycerol <=> UDP + beta-Glc-DAG (R12898, EC 2.4.1.315). Catalysed by processive 1,2-diacylglycerol beta-glucosyltransferase: G5V58_13550.
UDP-D-glucose + beta-Glc-DAG => Glc2-DAG. UDP-D-glucose + beta-Glc-DAG <=> UDP + Glc2-DAG (R12899, EC 2.4.1.315). Catalysed by processive 1,2-diacylglycerol beta-glucosyltransferase: G5V58_13550.
